Lipoprotein biosynthesis (signal peptide cleavage) in Cryobacterium adonitolivorans

Class: Protein modification. Proteins placed by automatic annotation (unreviewed entries).

Other members. Genes: lspA (E3O42_15240, A0A4R8W0G8), lspA (E3O42_07380, A0A4R8WAK6)
